Organism: Setaria italica

Inferred computationally, by protein orthology, from the curated rice pathway; names of forms and residue numbers follow that pathway's proteins.

Steps, following the curated links (steps without a link are placed after those that make their inputs):

(1) dihydroneopterin aldolase
Inputs: dihydroneopterin
Outputs: glycolaldehyde + 6-hydroxymethyl-dihydropterin
Location: cytosol
Catalysed by: dihydroneopterin aldolase, dihydroneopterin aldolase activity (EC 4.1.2.25)
Where:
  dihydroneopterin = 7,8-dihydroneopterin
  dihydroneopterin aldolase = any of LOC101767252, LOC101773590
Next: step 2

(2) 2-amino-4-hydroxy-6-hydroxymethyldihydropteridine pyrophosphokinase
Inputs: 6-hydroxymethyl-dihydropterin + ATP
Outputs: 2-amino-4-hydroxy-6-hydroxymethyl-7,8-dihydropteridine diphosphate + AMP
Location: cytosol
Catalysed by: 2-amino-4-hydroxy-6-hydroxymethyldihydropteridine diphosphokinase, 2-amino-4-hydroxy-6-hydroxymethyldihydropteridine diphosphokinase activity (EC 2.7.6.3)
Where:
  2-amino-4-hydroxy-6-hydroxymethyl-7,8-dihydropteridine diphosphate = (2-amino-4-hydroxy-7,8-dihydropteridin-6-yl)methyl trihydrogen diphosphate
  2-amino-4-hydroxy-6-hydroxymethyldihydropteridine diphosphokinase = any of Homologues of folic acid synthesis protein (LOC_OS07G42632.1), LOC101778011
  Homologues of folic acid synthesis protein (LOC_OS07G42632.1) = any of LOC101784334, SETIT_029695mg, LOC101770243
Next: step 3

(3) Dihydropteroate synthase
Inputs: ABENZ + 2-amino-4-hydroxy-6-hydroxymethyl-7,8-dihydropteridine diphosphate
Outputs: 7,8-dihydropteroate + PPi
Location: cytosol
Catalysed by: dihydropteroate synthase, dihydropteroate synthase activity (EC 2.5.1.15)
Where:
  ABENZ = 4-aminobenzoic acid
  7,8-dihydropteroate = 7,8-dihydropteroic acid
  dihydropteroate synthase = any of Homologues of folic acid synthesis protein (LOC_OS07G42632.1), LOC101780792

(4) dihydrofolate reductase
Inputs: DHF + NADPH + H+
Outputs: NADP+ + THF
Location: cytosol
Catalysed by: Homologues of bifunctional dihydrofolate reductase-thymidylate synthase (LOC_OS11G29390.1), dihydrofolate reductase activity (EC 1.5.1.3)
Where:
  DHF = dihydrofolate(2-)
  THF = (6S)-5,6,7,8-tetrahydrofolate(2-)
  Homologues of bifunctional dihydrofolate reductase-thymidylate synthase (LOC_OS11G29390.1) = any of LOC101778216, LOC101772369
Leads on, in another pathway, to: folylpolyglutamate synthetase; tetrahydrofolate synthase; Glycine hydroxymethyltransferase; Glycine hydroxymethyltransferase II

(5) phosphoribosylglycinamide formyltransferase
Inputs: 10-formyl-THF + PRGA
Outputs: N-Formyl-GAR + THF
Location: cytosol
Catalysed by: LOC101763453, phosphoribosylglycinamide formyltransferase activity (EC 2.1.2.2)
Where:
  10-formyl-THF = 10-formyltetrahydrofolate(2-)
  PRGA = N(1)-(5-phospho-beta-D-ribosyl)glycinamide(1-)
  N-Formyl-GAR = N(2)-formyl-N(1)-(5-phospho-beta-D-ribosyl)glycinamide(2-)

Participating genes (10): LOC101763453, LOC101767252, LOC101770243, LOC101772369, LOC101773590, LOC101778011, LOC101778216, LOC101780792, LOC101784334, SETIT_029695mg

These steps make up the pathway: Tetrahydrofolate biosynthesis I
Plant Reactome R-SIT-1119265; GO: tetrahydrofolate biosynthetic process (GO:0046654)

Parent pathway: Cofactor biosyntheses